Vesicle trafficking > endocytic trafficking > ESCRT-mediated sorting > ESCRT-I complex > auxiliary VPS23-interacting component SH3P2
Eucalyptus grandis, MapMan bin assignment (PLAZA 5.0)

Identifier: 22.4.1.1.4
Parent bin: Vesicle trafficking > endocytic trafficking > ESCRT-mediated sorting > ESCRT-I complex

Genes assigned to this bin (2):
- LOC104418872 (SH3 domain-containing protein 2)
- LOC104448804 (SH3 domain-containing protein 2)
